Regulon: LOC104820405 targets
Species: Tarenaya hassleriana
Database: PlantRegMap
Product: transcription factor DIVARICATA
Method: promoter motif matches that lie in conserved elements or pass the FunTFBS conservation filter

Targets with a functional binding site (FunTFBS) (40):
LOC104808547, LOC104806597, LOC104823979, LOC104805944, LOC104800778, LOC104816081, LOC104825368, LOC104804868, LOC104821946, LOC104822078, LOC104824425, LOC104799889, LOC104825323, LOC104819932, LOC104811798, LOC104810124, LOC104809532, LOC104806943, LOC104823777, LOC104815739, LOC104825617, LOC104806662, LOC104825036, LOC104817556, LOC104814051,
LOC104812683, LOC104806135, LOC104822080, LOC104818046, LOC104807344, LOC104808113, LOC104826284, LOC104813285, LOC104822688, LOC104817672, LOC104820371, LOC104807566, LOC104818040, LOC104823215, LOC104817555

Targets with a motif in a conserved element (86):
LOC104811020 LOC104808678 LOC104819800 LOC104817483 LOC104810757 LOC104816876 LOC104817911 LOC104800342 LOC104825955 LOC104827554 LOC104804229 LOC104799116 LOC104801241 TRNAK-CUU LOC104807624 LOC104825582 LOC104823513 LOC104799920 LOC104802830 LOC104807245 LOC104821675 LOC104801679 LOC104816258 LOC104808844 LOC104822291
LOC104818298 TRNAG-CCC LOC104818312 LOC104826581 LOC104817737 LOC104827545 LOC104821855 LOC104811010 LOC104822292 LOC104821869 LOC104819418 LOC104821983 LOC104815913 LOC104812342 LOC104803870 LOC104820752 LOC104800747 LOC104798831 LOC104821434 LOC104823833 LOC104817396 LOC104807546 LOC104821818 LOC104816690 LOC104806797
LOC104809416 LOC104808277 LOC104821187 LOC104812967 LOC104805303 LOC104803055 LOC104816848 LOC104812651 LOC104810301 LOC104800083 LOC104798945 LOC104811723 LOC104820834 TRNAP-AGG LOC104808897 LOC104802466 LOC104808254 LOC104804228 LOC104805892 LOC104812650 LOC104816257 LOC104817033 LOC104811829 LOC104822076 LOC104826989
LOC104820617 LOC104811620 LOC104823411 LOC104825802 LOC104814224 LOC104801279 LOC104805815 LOC104817493 LOC104827626 LOC104810503 LOC104817034
